# Secondary metabolism > terpenoids > carotenoid biosynthesis > xanthophylls

Organism: Brassica napus
Source: MapMan bin assignment (PLAZA 5.0)

Secondary metabolism > terpenoids > carotenoid biosynthesis > xanthophylls > carotenoid hydroxylase activities (11):
- A08p10400
- A01p16960
- A10p10160
- C09p42130
- A08p11660
- C01p21240
- C06p21010
- A03p56210
- A07p21400
- C07p54500
- BNapus_Darmor_BZH_scaffold_232p00040

Secondary metabolism > terpenoids > carotenoid biosynthesis > xanthophylls > violaxanthin de-epoxidase (VDE) (2):
A06p05540 C05p06650

Secondary metabolism > terpenoids > carotenoid biosynthesis > xanthophylls > zeaxanthin epoxidase (ZEP) (4):
- C07p24710
- C09p11330
- A07p16900
- A09p09580

Secondary metabolism > terpenoids > carotenoid biosynthesis > xanthophylls > neoxanthin synthase (ABA4) (2):
A02p13930 C02p22440

Secondary metabolism > terpenoids > carotenoid biosynthesis > xanthophylls > neoxanthin biosynthesis cofactor (NXD1) (4):
- A07p11480
- A09p37960
- C05p26800
- C07p17290

Identifier: 9.1.6.2
Parent bin: Secondary metabolism > terpenoids > carotenoid biosynthesis
Child terms with annotated genes: Secondary metabolism > terpenoids > carotenoid biosynthesis > xanthophylls > carotenoid hydroxylase activities (11); Secondary metabolism > terpenoids > carotenoid biosynthesis > xanthophylls > violaxanthin de-epoxidase (VDE) (2); Secondary metabolism > terpenoids > carotenoid biosynthesis > xanthophylls > zeaxanthin epoxidase (ZEP) (4); Secondary metabolism > terpenoids > carotenoid biosynthesis > xanthophylls > neoxanthin synthase (ABA4) (2); Secondary metabolism > terpenoids > carotenoid biosynthesis > xanthophylls > neoxanthin biosynthesis cofactor (NXD1) (4)
